Organism: Agitococcus lubricus. Proteins placed by automatic annotation (unreviewed entries).

Sub-pathway: sn-glycerol 3-phosphate from glycerol
Step 1 of 1: glycerol kinase (EC 2.7.1.30). Genes: glpK (C8N29_11367, A0A2T5IWH8)
  glycerol + ATP = sn-glycerol 3-phosphate + ADP + H(+) [RHEA:21644]

Pathway: glycerol degradation via glycerol kinase pathway (polyol metabolism) in Agitococcus lubricus.
